# Isoquinoline alkaloid biosynthesis - Monoraphidium neglectum
KEGG pathway mng00950
Organism: Monoraphidium neglectum (Eukaryotes > Plants > Green algae > Chlorophyceae)
Projected from a reference pathway through KEGG orthologs, so not all of it need apply to this organism.
Class: Metabolism > Biosynthesis of other secondary metabolites

Isoquinoline alkaloids are tyrosine-derived plant alkaloids with an isoquinoline skeleton. Among them benzylisoquinoline alkaloids form an important group with potent pharmacological activity, including analgesic compounds of morphine and codeine, and anti-infective agents of berberine, palmatine, and magnoflorine. Biosynthesis of isoquinoline alkaloids proceeds via decarboxylation of tyrosine or DOPA to yield dopamine, which together with 4-hydroxyphenylacetaldehyde, an aldehyde derived from tyrosine, is converted to reticuline, an important precursor of various benzylisoquinoline alkaloids.

## Reactions
- Dopamine => 3,4-Dihydroxyphenylacetaldehyde. Dopamine + H2O + Oxygen <=> 3,4-Dihydroxyphenylacetaldehyde + Ammonia + Hydrogen peroxide (R04300, EC 1.4.3.21, 1.4.3.4). Catalysed by monoamine oxidase: MNEG_6608; primary-amine oxidase: MNEG_0590, MNEG_2293.
- 3,4-Dihydroxy-L-phenylalanine => Dopamine. 3,4-Dihydroxy-L-phenylalanine <=> Dopamine + CO2 (R02080, EC 4.1.1.28). Catalysed by aromatic-L-amino-acid/L-tryptophan decarboxylase: MNEG_7681, MNEG_7682.
- L-Tyrosine => 3-(4-Hydroxyphenyl)pyruvate. L-Tyrosine + 2-Oxoglutarate <=> 3-(4-Hydroxyphenyl)pyruvate + L-Glutamate (R00734, EC 2.6.1.1, 2.6.1.5, 2.6.1.57). Catalysed by aspartate aminotransferase, chloroplastic: MNEG_2050; aromatic amino acid aminotransferase I / 2-aminoadipate transaminase: MNEG_3800; aspartate aminotransferase, cytoplasmic: MNEG_3068; aspartate aminotransferase, mitochondrial: MNEG_13466.
- L-Tyrosine => Tyramine. L-Tyrosine <=> Tyramine + CO2 (R00736, EC 4.1.1.28). Catalysed by aromatic-L-amino-acid/L-tryptophan decarboxylase: MNEG_7681, MNEG_7682.
